Lysine metabolism in Pseudomonas oryzae KCTC 32247
Subsystem of EMBL GEMs Pseudomonas oryzae KCTC 32247, a genome-scale metabolic model of Pseudomonas oryzae KCTC 32247. It holds 17 reactions and 11 genes.
The model file names no subsystems; reactions are grouped by the subsystem or pathway that their identifiers have in BiGG, VMH, KEGG or MetaCyc, so a group may be only a fragment of its pathway.

1. Lysine oxygenase, EC 1.13.12.2
   L-Lysine + O2 => CO2 + H+ + H2O + 5-Aminopentanamide  (cytosol)

2. APENTAMAH, EC 3.5.1.30
   H2O + 5-Aminopentanamide => 5-Aminopentanoate + Ammonia  (cytosol)
   Genes: WP_090347019.1

3. 5-aminopentanoate:2-oxoglutarate aminotransferase, EC 2.6.1.48
   2-Oxoglutarate + 5-Aminopentanoate <=> L-Glutamate + 5-Oxopentanoate  (cytosol)
   Genes: WP_090350800.1

4. 2 aminoadipate transaminase, EC 2.6.1.39
   L-Glutamate + 2 Oxoadipate <=> 2-Oxoglutarate + L 2 Aminoadipate  (cytosol)

5. D Lysine2 oxoglutarate aminotransferase
   2-Oxoglutarate + D-Lysine <=> D-Glutamate + 6-Amino-2-oxohexanoate  (cytosol)
   Genes: WP_090348063.1

6. PPD2CSPp spontaneous cyclization reaction
   6-Amino-2-oxohexanoate <=> H2O + Delta1-Piperideine-2-carboxylate  (cytosol)

7. L PipecolateNADP 2 oxidoreductase, EC 1.5.1.21
   H+ + NADPH + Delta1-Piperideine-2-carboxylate => NADP+ + L-Pipecolate  (cytosol)

8. L Pipecolateoxygen 1 6 oxidoreductase, EC 1.5.3.7
   O2 + L-Pipecolate => H+ + Hydrogen peroxide + 2,3,4,5-Tetrahydropyridine-2-carboxylate  (cytosol)
   Genes: WP_090352151.1

9. AAPSAS, EC 1.2.1.31, 1.4.1.18
   H+ + H2O + 2,3,4,5-Tetrahydropyridine-2-carboxylate <=> L 2 Aminoadipate 6 semialdehyde  (cytosol)

10. L-aminoadipate-semialdehyde dehydrogenase (NADH), EC 1.2.1.31
   H2O + NAD+ + L 2 Aminoadipate 6 semialdehyde => 2 H+ + NADH + L 2 Aminoadipate  (cytosol)
   Genes: WP_090348066.1

11. D Lysinepyruvate aminotransferase
   Pyruvate + D-Lysine <=> D-Alanine + 6-Amino-2-oxohexanoate  (cytosol)
   Genes: WP_090348063.1

12. Glutarate-semialdehyde:NAD+ oxidoreductase, EC 1.2.1.20
   H2O + NAD+ + 5-Oxopentanoate => 2 H+ + NADH + Glutarate  (cytosol)
   Genes: WP_090347706.1 or WP_090348816.1

13. Glutaryl-CoA synthetase, EC 6.2.1.6
   ATP + CoA + Glutarate => ADP + Phosphate + Glutaryl-CoA  (cytosol)
   Genes: WP_090348627.1

14. Glutaryl-CoA dehydrogenase (citosol), EC 1.3.99.7
   FAD + H+ + Glutaryl-CoA => Crotonoyl-CoA + CO2 + FADH2  (cytosol)
   Genes: WP_090350970.1

15. Lysine racemase, EC 5.1.1.9
   L-Lysine <=> D-Lysine  (cytosol)

16. 2 Oxoadipatelipoamde 2 oxidoreductase decarboxylating and acceptor succinylating, EC 1.2.4.2
   H+ + 2 Oxoadipate + Lipoamide => CO2 + S-Glutaryldihydrolipoamide  (cytosol)
   Genes: WP_090348630.1

17. Glutaryl CoAdihydrolipoamide S succinyltransferase, EC 2.3.1.61
   CoA + S-Glutaryldihydrolipoamide => Dihydrolipoamide + Glutaryl-CoA  (cytosol)
   Genes: WP_090348631.1

Genes: WP_090348066.1, WP_090347019.1, WP_090350800.1, WP_090348063.1, WP_090348627.1, WP_090348631.1, WP_090350970.1, WP_090352151.1, WP_090348630.1, WP_090347706.1, WP_090348816.1